One subsystem of KBase model GCF_001412575.1, a genome-scale metabolic model of Limnohabitans sp. 103DPR2: 27 reactions and 45 genes.
The model file names no subsystems; reactions are grouped by the subsystem or pathway that their identifiers have in BiGG, VMH, KEGG or MetaCyc, so a group may be only a fragment of its pathway.

- H2O [cytosol] + ATP [cytosol] + Cbl [extracellular space] => ADP [cytosol] + Phosphate [cytosol] + H+ [cytosol] + Cbl [cytosol]. Cob(1)alamin transport via ABC system (EC 3.6.3.33), encoded by L103DPR2_RS10415 and L103DPR2_RS10425.
- Phosphoenolpyruvate [cytosol] + GLUM [extracellular space] <=> Pyruvate [cytosol] + D-Glucosamine phosphate [cytosol]. D-glucosamine transport via PEP:Pyr PTS, encoded by L103DPR2_RS01900.
- Phosphoenolpyruvate [cytosol] + D-Fructose [extracellular space] <=> Pyruvate [cytosol] + D-fructose-1-phosphate [cytosol]. D-fructose transport via PEP:Pyr PTS, encoded by L103DPR2_RS01900.
- Phosphoenolpyruvate [cytosol] + D-Mannitol [extracellular space] <=> Pyruvate [cytosol] + D-mannitol-1-phosphate [cytosol]. mannitol transport via PEP:Pyr PTS, encoded by L103DPR2_RS01900.
- Phosphoenolpyruvate [cytosol] + Maltose [extracellular space] <=> Pyruvate [cytosol] + maltose-6-phosphate [cytosol]. maltose transport via PEP:Pyr PTS, encoded by L103DPR2_RS01900.
- Phosphoenolpyruvate [cytosol] + Sucrose [extracellular space] <=> Pyruvate [cytosol] + 6-Phosphosucrose [cytosol]. sucrose transport via PEP:Pyr PTS, encoded by L103DPR2_RS01900.
- Phosphoenolpyruvate [cytosol] + Dulcose [extracellular space] <=> Pyruvate [cytosol] + Galactitol 1-phosphate [cytosol]. Galactitol transport via PEP:Pyr PTS, encoded by L103DPR2_RS01900.
- Phosphoenolpyruvate [cytosol] + N-Acetyl-D-glucosamine [extracellular space] <=> Pyruvate [cytosol] + N-Acetyl-D-glucosamine 6-phosphate [cytosol]. N-Acetyl-D-glucosamine transport via PEP:Pyr PTS, encoded by L103DPR2_RS01900.
- Phosphoenolpyruvate [cytosol] + Ursin [extracellular space] <=> Pyruvate [cytosol] + Arbutin-6P [cytosol]. arbutin transport via PEP:Pyr PTS, encoded by L103DPR2_RS01900.
- Phosphoenolpyruvate [cytosol] + Sorbitol [extracellular space] <=> Pyruvate [cytosol] + Sorbitol 6-phosphate [cytosol]. D-sorbitol transport via PEP:Pyr PTS, encoded by L103DPR2_RS01900.
- Phosphoenolpyruvate [cytosol] + D-Mannose [extracellular space] <=> Pyruvate [cytosol] + D-mannose-6-phosphate [cytosol]. D-mannose transport via PEP:Pyr PTS, encoded by L103DPR2_RS01900.
- D-Glucose [extracellular space] + Phosphoenolpyruvate [cytosol] <=> Pyruvate [cytosol] + D-glucose-6-phosphate [cytosol]. D-glucose transport via PEP:Pyr PTS, encoded by L103DPR2_RS01900.
- Phosphoenolpyruvate [cytosol] + TRHL [extracellular space] <=> Pyruvate [cytosol] + Trehalose 6-phosphate [cytosol]. trehalose transport via PEP:Pyr PTS, encoded by L103DPR2_RS01900.
- H2O [cytosol] + ATP [cytosol] + Glycerol-3-phosphate [extracellular space] => ADP [cytosol] + Phosphate [cytosol] + H+ [cytosol] + Glycerol-3-phosphate [cytosol]. ATP phosphohydrolase (glycerol-3-phosphate-importing) (EC 3.6.3.20, 7.6.2.j), encoded by L103DPR2_RS03960 or L103DPR2_RS03975 or L103DPR2_RS03965 or L103DPR2_RS03970.
- H2O [cytosol] + ATP [cytosol] + L-Leucine [extracellular space] => ADP [cytosol] + Phosphate [cytosol] + H+ [cytosol] + L-Leucine [cytosol]. nonpolar-amino-acid-transporting ATPase (EC 3.6.3.22), encoded by (L103DPR2_RS07320 and L103DPR2_RS10665 and L103DPR2_RS08960 and L103DPR2_RS13480 and L103DPR2_RS00475 and L103DPR2_RS10930 and L103DPR2_RS12340) or L103DPR2_RS08980 or (L103DPR2_RS12350 and L103DPR2_RS10920 and L103DPR2_RS00485 and L103DPR2_RS08970) or (L103DPR2_RS13490 and L103DPR2_RS00495 and L103DPR2_RS08965 and L103DPR2_RS12345 and L103DPR2_RS13485 and L103DPR2_RS10670) or (L103DPR2_RS13495 and L103DPR2_RS07330 and L103DPR2_RS08975 and L103DPR2_RS10925 and L103DPR2_RS00490 and L103DPR2_RS12355).
- H2O [cytosol] + ATP [cytosol] + Taurine [extracellular space] => ADP [cytosol] + Phosphate [cytosol] + H+ [cytosol] + Taurine [cytosol]. ATP phosphohydrolase (taurine-importing) (EC 3.6.3.36, 3.A.1.17.-), encoded by L103DPR2_RS05730.
- H2O [cytosol] + ATP [cytosol] + Spermidine [extracellular space] => ADP [cytosol] + Phosphate [cytosol] + H+ [cytosol] + Spermidine [cytosol]. spermidine transport via ABC system (EC 3.6.3.31), encoded by L103DPR2_RS00945 and L103DPR2_RS10905.
- H2O [cytosol] + ATP [cytosol] + Putrescine [extracellular space] => ADP [cytosol] + Phosphate [cytosol] + H+ [cytosol] + Putrescine [cytosol]. putrescine transport via ABC system (EC 3.6.3.31), encoded by L103DPR2_RS10905 and L103DPR2_RS00945.
- H2O [cytosol] + ATP [cytosol] + Amylotriose [extracellular space] => ADP [cytosol] + Phosphate [cytosol] + H+ [cytosol] + Amylotriose [cytosol]. ATP phosphohydrolase (disaccharide-importing) (EC 3.6.3.18), encoded by L103DPR2_RS08215 and L103DPR2_RS00395 and L103DPR2_RS00405 and L103DPR2_RS08205 and L103DPR2_RS08200 and L103DPR2_RS00390 and L103DPR2_RS00385.
- H2O [cytosol] + ATP [cytosol] + L-Aspartate [extracellular space] => ADP [cytosol] + Phosphate [cytosol] + L-Aspartate [cytosol] + H+ [cytosol]. ATP phosphohydrolase (polar-amino-acid-importing) (EC 3.6.3.21), encoded by L103DPR2_RS13100 and L103DPR2_RS13105 and L103DPR2_RS13110.
- H2O [cytosol] + ATP [cytosol] + Maltose [extracellular space] => ADP [cytosol] + Phosphate [cytosol] + H+ [cytosol] + Maltose [cytosol]. Maltose-ABC transport (EC 3.6.3.18, 3.6.3.19, 3.A.1.1.-), encoded by (L103DPR2_RS00405 and L103DPR2_RS08215) or (L103DPR2_RS00395 and L103DPR2_RS08205 and L103DPR2_RS08200 and L103DPR2_RS00390 and L103DPR2_RS00385).
- H2O [cytosol] + ATP [cytosol] + L-Glutamate [extracellular space] => ADP [cytosol] + Phosphate [cytosol] + L-Glutamate [cytosol] + H+ [cytosol]. ATP phosphohydrolase (polar-amino-acid-importing) (EC 3.6.3.21), encoded by L103DPR2_RS13100 and L103DPR2_RS13105 and L103DPR2_RS13110.
- H2O [cytosol] + ATP [cytosol] + Maltohexaose [extracellular space] => ADP [cytosol] + Phosphate [cytosol] + H+ [cytosol] + Maltohexaose [cytosol]. maltohexaose transport via ABC system, encoded by (L103DPR2_RS00390 and L103DPR2_RS08205) or (L103DPR2_RS08200 and L103DPR2_RS00395) or (L103DPR2_RS00405 and L103DPR2_RS08215) or L103DPR2_RS00385.
- H2O [cytosol] + ATP [cytosol] + L-Isoleucine [extracellular space] => ADP [cytosol] + Phosphate [cytosol] + H+ [cytosol] + L-Isoleucine [cytosol]. nonpolar-amino-acid-transporting ATPase (EC 3.6.3.22), encoded by (L103DPR2_RS07320 and L103DPR2_RS10665 and L103DPR2_RS08960 and L103DPR2_RS13480 and L103DPR2_RS00475 and L103DPR2_RS10930 and L103DPR2_RS12340) or L103DPR2_RS08980 or (L103DPR2_RS12350 and L103DPR2_RS10920 and L103DPR2_RS00485 and L103DPR2_RS08970) or (L103DPR2_RS13490 and L103DPR2_RS00495 and L103DPR2_RS08965 and L103DPR2_RS12345 and L103DPR2_RS13485 and L103DPR2_RS10670) or (L103DPR2_RS13495 and L103DPR2_RS07330 and L103DPR2_RS08975 and L103DPR2_RS10925 and L103DPR2_RS00490 and L103DPR2_RS12355).
- H2O [cytosol] + ATP [cytosol] + L-Glutamine [extracellular space] => ADP [cytosol] + Phosphate [cytosol] + L-Glutamine [cytosol] + H+ [cytosol]. ATP phosphohydrolase (polar-amino-acid-importing) (EC 3.6.3.21, 7.4.2.1), encoded by L103DPR2_RS05515.
- H2O [cytosol] + ATP [cytosol] + L-Valine [extracellular space] => ADP [cytosol] + Phosphate [cytosol] + H+ [cytosol] + L-Valine [cytosol]. nonpolar-amino-acid-transporting ATPase (EC 3.6.3.22), encoded by (L103DPR2_RS07320 and L103DPR2_RS10665 and L103DPR2_RS08960 and L103DPR2_RS00475 and L103DPR2_RS13480 and L103DPR2_RS10930 and L103DPR2_RS12340) or L103DPR2_RS08980 or (L103DPR2_RS12350 and L103DPR2_RS10920 and L103DPR2_RS00485 and L103DPR2_RS08970) or (L103DPR2_RS13490 and L103DPR2_RS00495 and L103DPR2_RS08965 and L103DPR2_RS12345 and L103DPR2_RS13485 and L103DPR2_RS10670) or (L103DPR2_RS13495 and L103DPR2_RS07330 and L103DPR2_RS08975 and L103DPR2_RS10925 and L103DPR2_RS00490 and L103DPR2_RS12355).
- Mn2+ [extracellular space] + H+ [extracellular space] => Mn2+ [cytosol] + H+ [cytosol]. manganese transport in via proton symport (EC 2.A.55.-.-), no gene assigned.

Genes: L103DPR2_RS10415, L103DPR2_RS10425, L103DPR2_RS01900, L103DPR2_RS03960, L103DPR2_RS03975, L103DPR2_RS03965, L103DPR2_RS03970, L103DPR2_RS07320, L103DPR2_RS10665, L103DPR2_RS08960, L103DPR2_RS13480, L103DPR2_RS00475, L103DPR2_RS10930, L103DPR2_RS12340, L103DPR2_RS08980, L103DPR2_RS12350, L103DPR2_RS10920, L103DPR2_RS00485, L103DPR2_RS08970, L103DPR2_RS13490, L103DPR2_RS00495, L103DPR2_RS08965, L103DPR2_RS12345, L103DPR2_RS13485, L103DPR2_RS10670, L103DPR2_RS13495, L103DPR2_RS07330, L103DPR2_RS08975, L103DPR2_RS10925, L103DPR2_RS00490, L103DPR2_RS12355, L103DPR2_RS05730, L103DPR2_RS00945, L103DPR2_RS10905, L103DPR2_RS08215, L103DPR2_RS00395, L103DPR2_RS00405, L103DPR2_RS08205, L103DPR2_RS08200, L103DPR2_RS00390, L103DPR2_RS00385, L103DPR2_RS13100, L103DPR2_RS13105, L103DPR2_RS13110, L103DPR2_RS05515

Subsystem: Transport, Inner Membrane